Methylglyoxal degradation in Mystacornis crossleyi

Class: Secondary metabolite metabolism. Proteins placed by automatic annotation (unreviewed entries).

Sub-pathway: (R)-lactate from methylglyoxal
Step 1 of 2: lactoylglutathione lyase (EC 4.4.1.5). Genes: Glo1 (MYSCRO_R05174, A0A7L2SA92)
  (R)-S-lactoylglutathione = methylglyoxal + glutathione [RHEA:19069]
